Organism: Chryseobacterium phosphatilyticum. Proteins placed by automatic annotation (unreviewed entries).

Sub-pathway: 2-hydroxy-3-oxobutyl phosphate from D-ribulose 5-phosphate
Step 1 of 1: 3,4-dihydroxy-2-butanone-4-phosphate synthase (EC 4.1.99.12). Genes: ribB (C1631_008455, A0A316X8A8), ribB (C1631_009320, A0A316XHA5)
  D-ribulose 5-phosphate = (2S)-2-hydroxy-3-oxobutyl phosphate + formate + H(+) [RHEA:18457]

Sub-pathway: 5-amino-6-(D-ribitylamino)uracil from GTP
Step 1 of 4: GTP cyclohydrolase II (EC 3.5.4.25). Genes: ribA (C1631_022290, A0A316WPG9), ribA (C1631_005810, A0A316XEH2)
  GTP + 4 H2O = 2,5-diamino-6-hydroxy-4-(5-phosphoribosylamino)-pyrimidine + formate + 2 phosphate + 3 H(+) [RHEA:23704]
Step 2 of 4: diaminohydroxyphosphoribosylaminopyrimidine deaminase (EC 3.5.4.26); 5-amino-6-(5-phosphoribosylamino)uracil reductase (EC 1.1.1.193). Genes: ribD (C1631_020870, A0A316WU95)
  2,5-diamino-6-hydroxy-4-(5-phosphoribosylamino)-pyrimidine + H2O + H(+) = 5-amino-6-(5-phospho-D-ribosylamino)uracil + NH4(+) [RHEA:21868]
  5-amino-6-(5-phospho-D-ribitylamino)uracil + NADP(+) = 5-amino-6-(5-phospho-D-ribosylamino)uracil + NADPH + H(+) [RHEA:17845]

Sub-pathway: riboflavin from 2-hydroxy-3-oxobutyl phosphate and 5-amino-6-(D-ribitylamino)uracil
Step 1 of 2: 6,7-dimethyl-8-ribityllumazine synthase (EC 2.5.1.78). Genes: ribH (C1631_017605, A0A316XAQ9)
  (2S)-2-hydroxy-3-oxobutyl phosphate + 5-amino-6-(D-ribitylamino)uracil = 6,7-dimethyl-8-(1-D-ribityl)lumazine + phosphate + 2 H2O + H(+) [RHEA:26152]

Pathway: riboflavin biosynthesis (cofactor biosynthesis) in Chryseobacterium phosphatilyticum.
